Organism: Brassica rapa
Source: MapMan bin assignment (PLAZA 5.0)

Genes assigned to this bin (1):
- BraA07t31268Z

MapMan bin: Cell wall organisation > hemicellulose > arabinogalactan > biosynthesis > beta-1,3-arabinofuranosyltransferase (RAY)
Identifier: 21.2.5.1.4
Parent bin: Cell wall organisation > hemicellulose > arabinogalactan > biosynthesis
